One subsystem of EMBL GEMs Loktanella soesokkakensis CECT 8367, a genome-scale metabolic model of Loktanella soesokkakensis CECT 8367: 4 reactions and 1 gene.
The model file names no subsystems; reactions are grouped by the subsystem or pathway that their identifiers have in BiGG, VMH, KEGG or MetaCyc, so a group may be only a fragment of its pathway.

1. Benzoate CoA ligase, EC 6.2.1.25
   ATP + Coenzyme A + 4 H+ + Benzoate → AMP + Diphosphate + Benzoyl-CoA  (cytosol)
   Genes: CLV79_RS04870

2. Benzoylsuccinyl-CoA thiolase
   Coenzyme A + 4 H+ + O-Succinylbenzoyl-CoA ⇌ Succinyl-CoA + Benzoyl-CoA  (cytosol)

3. Succinyl:4-hydroxybenzoate CoA transferase
   4-Hydroxybenzoate + Succinyl-CoA ⇌ Succinate + 4 hydroxybenoyl CoA  (cytosol)

4. 4-hydroxybenzoate--coenzyme A ligase, EC 6.2.1.27
   4-Hydroxybenzoate + ATP + Coenzyme A → AMP + Diphosphate + 4 hydroxybenoyl CoA  (cytosol)
   Genes: CLV79_RS04870

Subsystem: Aromatic Compound degradation